ELP3: predicted functional interactions
Reactome functional interaction network. Organism: Homo sapiens.

- ELP3 has a predicted functional interaction (classifier score) with ACTL6A (0.96), CTDP1 (0.89), EP300 (0.89), EPC1 (0.89), HSPA8 (0.89), KTI12 (0.93), MED14 (0.89), SMARCD2 (0.89), SRCAP (0.94), TADA2A (0.92), TRRAP (0.89).